# Biotin metabolism - Micrococcus sp. KBS0714
KEGG pathway mick00780
Organism: Micrococcus sp. KBS0714 (Prokaryotes > Bacteria > Actinomycetota > Micrococcus)
Genes are placed on KEGG's reference pathway by orthology. The organism may not use every step.
Class: Metabolism > Metabolism of cofactors and vitamins

[Reactions]
  Malonyl-[acp] methyl ester => 3-Ketoglutaryl-[acp] methyl ester. Malonyl-[acp] methyl ester + Malonyl-[acyl-carrier protein] <=> 3-Ketoglutaryl-[acp] methyl ester + CO2 + Acyl-carrier protein (R10115, EC 2.3.1.179). Catalysed by 3-oxoacyl-[acyl-carrier-protein] synthase II: fabF (B1A86_00004580).
  3-Ketoglutaryl-[acp] methyl ester => 3-Hydroxyglutaryl-[acp] methyl ester. 3-Ketoglutaryl-[acp] methyl ester + NADPH + H+ <=> 3-Hydroxyglutaryl-[acp] methyl ester + NADP+ (R10116, EC 1.1.1.100). Catalysed by 3-oxoacyl-[acyl-carrier protein] reductase: B1A86_00005720, B1A86_00005795.
  Glutaryl-[acp] methyl ester => 3-Ketopimeloyl-[acp] methyl ester. Glutaryl-[acp] methyl ester + Malonyl-[acyl-carrier protein] <=> 3-Ketopimeloyl-[acp] methyl ester + CO2 + Acyl-carrier protein (R10119, EC 2.3.1.179). Catalysed by 3-oxoacyl-[acyl-carrier-protein] synthase II: fabF.
  3-Ketopimeloyl-[acp] methyl ester => 3-Hydroxypimeloyl-[acp] methyl ester. 3-Ketopimeloyl-[acp] methyl ester + NADPH + H+ <=> 3-Hydroxypimeloyl-[acp] methyl ester + NADP+ (R10120, EC 1.1.1.100). Catalysed by 3-oxoacyl-[acyl-carrier protein] reductase: B1A86_00005720, B1A86_00005795.
  Dethiobiotin => Biotin. Dethiobiotin + Sulfur donor + 2 S-Adenosyl-L-methionine + 2 e- + 2 H+ <=> Biotin + 2 L-Methionine + 2 5'-Deoxyadenosine (R01078, EC 2.8.1.6). Catalysed by biotin synthase: bioB (B1A86_00000875).
  Biotin => Biotinyl-5'-AMP. ATP + Biotin <=> Diphosphate + Biotinyl-5'-AMP (R01074, EC 6.3.4.15). Catalysed by BirA family transcriptional regulator, biotin operon repressor / biotin---[acetyl-CoA-carboxylase] ligase: B1A86_00002725.
  Biotinyl-5'-AMP => Holo-[carboxylase]. Biotinyl-5'-AMP + Apo-[carboxylase] <=> AMP + Holo-[carboxylase] (R05145, EC 6.3.4.15). Catalysed by BirA family transcriptional regulator, biotin operon repressor / biotin---[acetyl-CoA-carboxylase] ligase: B1A86_00002725.
